Organism: Spirodela polyrhiza
Source: MapMan bin assignment (MapMan store resource 545)

Component (1):
spipo2g0059200

Key scaffold component (2):
spipo8g0058400, spipo19g0020100

Associated component SAP18 (1):
spipo17g0007100

Associated component AFR (6):
spipo24g0005100, spipo3g0103800, spipo24g0005000, spipo9g0021200, spipo11g0021500, spipo3g0103700

Associated component HDC1 (2):
spipo16g0005100, spipo17g0019900

MapMan bin: Chromatin organisation > post-translational histone modification > histone acetylation > HD1-type histone deacetylase family > class-I histone deacetylase activities > SNL-HDA19 histone deacetylase complex
Identifier: 12.3.2.3.1.2
Parent bin: Chromatin organisation > post-translational histone modification > histone acetylation > HD1-type histone deacetylase family > class-I histone deacetylase activities
Child terms with annotated genes: Chromatin organisation > post-translational histone modification > histone acetylation > HD1-type histone deacetylase family > class-I histone deacetylase activities > SNL-HDA19 histone deacetylase complex > deacetylase component HDA19 (1); Chromatin organisation > post-translational histone modification > histone acetylation > HD1-type histone deacetylase family > class-I histone deacetylase activities > SNL-HDA19 histone deacetylase complex > key scaffold component SNL (2); Chromatin organisation > post-translational histone modification > histone acetylation > HD1-type histone deacetylase family > class-I histone deacetylase activities > SNL-HDA19 histone deacetylase complex > associated component SAP18 (1); Chromatin organisation > post-translational histone modification > histone acetylation > HD1-type histone deacetylase family > class-I histone deacetylase activities > SNL-HDA19 histone deacetylase complex > associated component AFR (6); Chromatin organisation > post-translational histone modification > histone acetylation > HD1-type histone deacetylase family > class-I histone deacetylase activities > SNL-HDA19 histone deacetylase complex > associated component HDC1 (2)
